One subsystem of 2585119.3 (emmamglass/ProbioticsAndWomensHealth), a genome-scale metabolic model of Alistipes dispar: 22 reactions and 20 genes.
The model file names no subsystems; reactions are grouped by the subsystem or pathway that their identifiers have in BiGG, VMH, KEGG or MetaCyc, so a group may be only a fragment of its pathway.
The model names genes by KEGG entries, such as ada:A5CPEGH6_19430. These are probably homologs, not this organism's own genes.

- L-Arginine + H+ <=> Agmatine + CO2 in the cytosol. ARGDC (EC 4.1.1.19), encoded by ada:A5CPEGH6_19430.
- H2O + Agmatine => Urea + Putrescine in the cytosol. Agmatinase (EC 3.5.3.11), encoded by ada:A5CPEGH6_08160.
- H2O + L-Arginine <=> Ornithine + Urea in the cytosol. ARGINASE-RXN (EC 3.5.3.1), encoded by ada:A5CPEGH6_21890.
- H2O + N-Acetylornithine <=> Acetate + Ornithine in the cytosol. 2-N-acetyl-L-ornithine amidohydrolase (EC 3.5.1.14, 3.5.1.16), encoded by ada:A5CPEGH6_14330.
- N-Acetyl-L-citrulline + H2O <=> Acetate + Citrulline in the cytosol. N-acetyl-L-citrulline amidohydrolase (EC 3.5.1.16), encoded by ada:A5CPEGH6_14330.
- Putrescine + Acetyl-CoA => N-Acetylputrescine + CoA + H+ in the cytosol. Acetyl-Coa:Putrescine N-Acetyltransferase (EC 2.3.1.57), encoded by ada:A5CPEGH6_19240 or hall:LC1Hm_2442.
- 4-Guanidinobutanamide + H2O => 4-Guanidinobutanoate + NH3 in the cytosol. 4-Guanidinobutanamide amidohydrolase (EC 3.5.1.4), encoded by lagg:B0E33_10030 or vei:Veis_0353.
- (2S)-2-amino-5-[(3-aminopropyl)amino]pentanoate + H+ => Spermidine + CO2 in the cytosol. carboxyspermidine carboxy-lyase (spermidine-forming) (EC 4.1.1.-, 4.1.1.96), encoded by ada:A5CPEGH6_21050.
- (2S)-2-amino-4-[(3-aminopropyl)amino]butanoate + H+ => Bis(3-aminopropyl)amine + CO2 in the cytosol. carboxynorspermidine carboxy-lyase (norspermidine-forming) (EC 4.1.1.-, 4.1.1.96), encoded by ada:A5CPEGH6_21050.
- N4-Acetylaminobutanal + H2O + NAD <=> 4-Acetamidobutanoate + NADH + 2 H+ in the cytosol. N4-Acetylaminobutanal:NAD+ oxidoreductase (EC 1.2.1.3), encoded by ada:A5CPEGH6_12440.
- 4-Aminobutanal + H2O + NADP <=> GABA + NADPH + 2 H+ in the cytosol. 4-Aminobutyraldehyde:NAD+ oxidoreductase (EC 1.2.1.3), encoded by ada:A5CPEGH6_12440.
- H2O + NAD + 4-Aminobutanal <=> NADH + 2 H+ + GABA in the cytosol. 1-pyrroline dehydrogenase (EC 1.2.1.-, 1.2.1.19, 1.2.1.3), encoded by ada:A5CPEGH6_12440.
- Carbamoylphosphate + N2-Succinyl-L-ornithine => N-Succinyl-L-citrulline + Phosphate + H+ in the cytosol. carbamoyl-phosphate:N2-succinyl-L-ornithine carbamoyltransferase (EC 2.1.3.11), encoded by ada:A5CPEGH6_14350.
- Creatinine + H2O + H+ <=> N-Methylhydantoin + NH3 in the cytosol. Creatinine iminohydrolase (EC 3.5.4.1, 3.5.4.21), encoded by loki:Lokiarch_40350.
- N-Acetylornithine + 2-Oxoglutarate <=> L-Glutamate + 2-Acetamido-5-oxopentanoate in the cytosol. 2-N-acetyl-L-ornithine:2-oxoglutarate 5-aminotransferase (EC 2.6.1.11), encoded by ada:A5CPEGH6_14360 or aok:A3BBH6_15080.
- Acetyl-CoA + L-Glutamate => N-Acetyl-L-glutamate + CoA + H+ in the cytosol. Amino-Acid N-Acetyltransferase (EC 2.3.1.1), encoded by boz:DBV39_01630 or cfi:Celf_2750 or ari:UM93_04595.
- ATP + N-Acetyl-L-glutamate <=> ADP + n-acetylglutamyl-phosphate in the cytosol. ACETYLGLUTKIN-RXN (EC 2.7.2.8), encoded by ada:A5CPEGH6_14340.
- n-acetylglutamyl-phosphate + NADPH + H+ <=> 2-Acetamido-5-oxopentanoate + NADP + Phosphate in the cytosol. N-Acetyl-G-Glutamyl-Phosphate Reductase, Irreversible, Mitochondrial (EC 1.2.1.38), encoded by ada:A5CPEGH6_14370.
- L-Proline + NADP <=> 1-Pyrroline-5-carboxylate + NADPH + 2 H+ in the cytosol. 1-pyrroline-5-carboxylate reductase (EC 1.5.1.2), encoded by ada:A5CPEGH6_23990.
- NAD + L-Proline <=> NADH + 2 H+ + 1-Pyrroline-5-carboxylate in the cytosol. 1-pyrroline-5-carboxylate reductase (EC 1.5.1.2), encoded by ada:A5CPEGH6_23990.
- trans-4-Hydroxy-L-proline + NAD <=> 3-Hydroxy-L-1-pyrroline-5-carboxylate + NADH + 2 H+ in the cytosol. HPROa (EC 1.5.1.2), encoded by ada:A5CPEGH6_23990.
- NADP + trans-4-Hydroxy-L-proline <=> NADPH + 2 H+ + 3-Hydroxy-L-1-pyrroline-5-carboxylate in the cytosol. L-hydroxyproline dehydrogenase (NADP) (EC 1.5.1.2), encoded by ada:A5CPEGH6_23990.

Genes: ada:A5CPEGH6_19430, ada:A5CPEGH6_19240, hall:LC1Hm_2442, boz:DBV39_01630, cfi:Celf_2750, ari:UM93_04595, lagg:B0E33_10030, vei:Veis_0353, ada:A5CPEGH6_21050, ada:A5CPEGH6_08160, ada:A5CPEGH6_21890, ada:A5CPEGH6_12440, ada:A5CPEGH6_14350, loki:Lokiarch_40350, ada:A5CPEGH6_14370, ada:A5CPEGH6_14340, ada:A5CPEGH6_14360, aok:A3BBH6_15080, ada:A5CPEGH6_23990, ada:A5CPEGH6_14330

Subsystem: Arginine and proline metabolism